Organism: Pedococcus badiiscoriae. Proteins placed by automatic annotation (unreviewed entries).

Sub-pathway: adenosylcobalamin from cob(II)yrinate a,c-diamide
Step 2 of 7: corrinoid adenosyltransferase (EC 2.5.1.17). Genes: BJ986_000514 (A0A852W9X6)
  2 cob(II)yrinate a,c diamide + reduced [electron-transfer flavoprotein] + 2 ATP = 2 adenosylcob(III)yrinate a,c-diamide + 2 triphosphate + oxidized [electron-transfer flavoprotein] + 3 H(+) [RHEA:11528]
  2 cob(II)alamin + reduced [electron-transfer flavoprotein] + 2 ATP = 2 adenosylcob(III)alamin + 2 triphosphate + oxidized [electron-transfer flavoprotein] + 3 H(+) [RHEA:28671]

Pathway: adenosylcobalamin biosynthesis (cofactor biosynthesis) in Pedococcus badiiscoriae.
